UDP-α-D-galactose biosynthesis

Organism: Camellia sinensis
Source: TeaCyc enzyme list, placed on PMN pathways by enzyme name (computationally predicted pathway/genome database)

Steps:
1. UDP-α-D-glucose <=> UDP-α-D-galactose (EC 5.1.3.2; UDPGLUCEPIM-RXN)
   enzyme: UDP-glucose 4-epimerase, encoded by CSS0021885, CSS0022249, CSS0022914, CSS0008875, CSS0047290, CSS0038774

Genes (6): CSS0021885, CSS0022249, CSS0022914, CSS0008875, CSS0047290, CSS0038774

Identifier: PWY-7344
Synonyms: UDP-D-galactose biosynthesis
Pathway class: UDP-sugar Biosynthesis
Linked pathways: UDP-α-D-glucose -> UDP-α-D-glucose biosynthesis I
Evidence in the reference record: experimental

Summary (from the reference record of this pathway):
UDP-α-D-galactose is the activated form of D-galactopyranose. While it is often produced as an intermediate of galactose catabolism (see D-galactose degradation I (Leloir pathway)), this nucleotide sugar is also involved in the production of many types of polysaccharides, glycans, and glycoconjugates in both prokaryotes and eukaryotes. In prokaryotes, UDP-α-D-galactose is a common precursor for O-antigens and S-layer polysaccharides (see superpathway of UDP-glucose-derived O-antigen building blocks biosynthesis), protein glycosylation (see for example protein O-glycosylation (bacterial)) and cell wall polymers (see mycolyl-arabinogalactan-peptidoglycan complex biosynthesis). A few examples for eukaryotic polysaccharides whose biosynthesis requires UDP-α-D-galactose include xyloglucans (xyloglucan biosynthesis), glycolipids (galactolipid biosynthesis I), glycosaminoglycans (glycosaminoglycan-protein linkage region biosynthesis), glycoalkaloids (α-solanine/α-chaconine biosynthesis), fagopyritols (A series fagopyritols biosynthesis) and saponins (soybean saponin I biosynthesis).
